Organism: Wohlfahrtiimonas chitiniclastica BM-Y, genome GCF_030062115.1 (Gammaproteobacteria); 3 of 3 orthologous groups of one pathway present.

- LipA, Lipoate synthase (COG0320; EC 2.8.1.8): PE074_RS05770 (WP_063455735.1, 319 aa)
  [[Fe-S] cluster scaffold protein carrying a second [4Fe-4S](2+) cluster] + N(6)-octanoyl-L-lysyl-[protein] + 2 oxidized [2Fe-2S]-[ferredoxin] + 2 S-adenosyl-L-methionine + 4 H(+) = [[Fe-S] cluster scaffold protein] + N(6)-[(R)-dihydrolipoyl]-L-lysyl-[protein] + 4 Fe(3+) + 2 hydrogen sulfide + 2 5'-deoxyadenosine + 2 L-methionine + 2 reduced [2Fe-2S]-[ferredoxin]
- LipB, Lipoate-protein ligase B (COG0321; EC 2.3.1.181): PE074_RS05775 (WP_063455736.1, 218 aa)
  octanoyl-[ACP] + L-lysyl-[protein] = N(6)-octanoyl-L-lysyl-[protein] + holo-[ACP] + H(+)
- LplA, Lipoate-protein ligase A (COG0095; EC 6.3.1.20): PE074_RS07620 (WP_063454942.1, 338 aa)
  L-lysyl-[lipoyl-carrier protein] + (R)-lipoate + ATP = N(6)-[(R)-lipoyl]-L-lysyl-[lipoyl-carrier protein] + AMP + diphosphate + H(+)

Pathway or system: Lipoate biosynthesis.
